Pathway: Cyanoamino acid metabolism - Erigeron canadensis (horseweed)
KEGG pathway ecad00460
Organism: Erigeron canadensis (horseweed) (Eukaryotes > Plants > Eudicots > Daisy family)
Derived from the reference map by orthology, which does not show that the pathway is active here.
Class: Metabolism > Metabolism of other amino acids

[Reactions]
  Formamide => Ammonia. Formamide + H2O <=> Formate + Ammonia (R00524, EC 3.5.1.49). Catalysed by formamidase: 122605158.
  Hydrogen cyanide + L-Cysteine => 3-Cyano-L-alanine. L-Cysteine + Hydrogen cyanide <=> Hydrogen sulfide + 3-Cyano-L-alanine (R03524, EC 4.4.1.9). Catalysed by L-3-cyanoalanine synthase/ cysteine synthase: 122591207.
  3-Cyano-L-alanine => L-Aspartate. 3-Cyano-L-alanine + 2 H2O <=> L-Aspartate + Ammonia (R00486, EC 3.5.5.4). Catalysed by beta-cyano-L-alanine hydratase/nitrilase: 122599842.
  L-Asparagine => L-Aspartate. L-Asparagine + H2O <=> L-Aspartate + Ammonia (R00485, EC 3.5.1.1). Catalysed by L-asparaginase / beta-aspartyl-peptidase: 122578870, 122587010, 122607748.
  3-Cyano-L-alanine => L-Asparagine. L-Asparagine <=> 3-Cyano-L-alanine + H2O (R01267, EC 3.5.5.4, 4.2.1.65). Catalysed by beta-cyano-L-alanine hydratase/nitrilase: 122599842.
  3-Cyano-L-alanine => gamma-Glutamyl-beta-cyanoalanine. 3-Cyano-L-alanine + L-Glutamate <=> gamma-Glutamyl-beta-cyanoalanine + H2O (R03970, EC 2.3.2.2). Catalysed by gamma-glutamyltranspeptidase / glutathione hydrolase / leukotriene-C4 hydrolase: 122598117, 122599881.
  3-Aminopropiononitrile => gamma-Glutamyl-beta-aminopropiononitrile. 3-Aminopropiononitrile + L-Glutamate <=> gamma-Glutamyl-beta-aminopropiononitrile + H2O (R03971, EC 2.3.2.2). Catalysed by gamma-glutamyltranspeptidase / glutathione hydrolase / leukotriene-C4 hydrolase: 122598117, 122599881.
  Dhurrin => (S)-4-Hydroxymandelonitrile. Dhurrin + H2O <=> (S)-4-Hydroxymandelonitrile + beta-D-Glucose (R10035, EC 3.2.1.21). Catalysed by beta-glucosidase: 122580881, 122588991, 122591249, 122599750, 122606686, 122606943, 122606960; beta-glucosidase: 122579621, 122581029, 122581105, 122588825, 122602898, 122603595, 122608199; beta-glucosidase: 122591215, 122591236, 122595949, 122598957, 122599091, 122599092, 122599292, 122599683, 122600156.
  Glycine <=> L-Serine. 5,10-Methylenetetrahydrofolate + Glycine + H2O <=> Tetrahydrofolate + L-Serine (R00945, EC 2.1.2.1). Catalysed by glycine hydroxymethyltransferase: 122578199, 122586530, 122591317, 122603112, 122603245, 122611255.
  Mandelonitrile => Hydrogen cyanide. Mandelonitrile <=> Hydrogen cyanide + Benzaldehyde (R01767, EC 4.1.2.10). Catalysed by (R)-mandelonitrile lyase: 122589929, 122597922, 122599479, 122600961.
  Prunasin => Mandelonitrile. Prunasin + H2O <=> Mandelonitrile + D-Glucose (R02558, EC 3.2.1.21). Catalysed by beta-glucosidase: 122580881, 122588991, 122591249, 122599750, 122606686, 122606943, 122606960; beta-glucosidase: 122579621, 122581029, 122581105, 122588825, 122602898, 122603595, 122608199; beta-glucosidase: 122591215, 122591236, 122595949, 122598957, 122599091, 122599092, 122599292, 122599683, 122600156.
  Amygdalin => Prunasin. Prunasin + D-Glucose <=> Amygdalin + H2O (R02985, EC 3.2.1.21). Catalysed by beta-glucosidase: 122580881, 122588991, 122591249, 122599750, 122606686, 122606943, 122606960; beta-glucosidase: 122579621, 122581029, 122581105, 122588825, 122602898, 122603595, 122608199; beta-glucosidase: 122591215, 122591236, 122595949, 122598957, 122599091, 122599092, 122599292, 122599683, 122600156.
  Lotaustralin => (2R)-2-Hydroxy-2-methylbutanenitrile. Lotaustralin + H2O <=> (2R)-2-Hydroxy-2-methylbutanenitrile + beta-D-Glucose (R10039, EC 3.2.1.21). Catalysed by beta-glucosidase: 122580881, 122588991, 122591249, 122599750, 122606686, 122606943, 122606960; beta-glucosidase: 122579621, 122581029, 122581105, 122588825, 122602898, 122603595, 122608199; beta-glucosidase: 122591215, 122591236, 122595949, 122598957, 122599091, 122599092, 122599292, 122599683, 122600156.
  Linamarin => Acetone cyanohydrin. Linamarin + H2O <=> Acetone cyanohydrin + beta-D-Glucose (R10040, EC 3.2.1.21). Catalysed by beta-glucosidase: 122580881, 122588991, 122591249, 122599750, 122606686, 122606943, 122606960; beta-glucosidase: 122579621, 122581029, 122581105, 122588825, 122602898, 122603595, 122608199; beta-glucosidase: 122591215, 122591236, 122595949, 122598957, 122599091, 122599092, 122599292, 122599683, 122600156.
